A KEGG organism pathway
Organism: Papilio polytes (common Mormon) (Eukaryotes > Animals > Insects > Lepidoptera)
The steps and any description are KEGG's general ones. This genome's genes are matched to them by orthology.

Reaction sequence 1:
1. D-Mannose => D-Mannose 6-phosphate. ATP + D-Mannose <=> ADP + D-Mannose 6-phosphate (R01326, EC 2.7.1.1). Catalysed by hexokinase: Hex-A (106103043).
2. D-Mannose 6-phosphate <=> D-Mannose 1-phosphate (R01818, EC 5.4.2.8). Catalysed by phosphomannomutase: Pmm2 (106107269).
3. D-Mannose 1-phosphate => GDP-mannose. GTP + D-Mannose 1-phosphate <=> Diphosphate + GDP-mannose (R00885, EC 2.7.7.13). Catalysed by mannose-1-phosphate guanylyltransferase: Gmppa (106103110), Gmppb (106104313).

Reaction sequence 2:
1. GDP-mannose => GDP-4-dehydro-6-deoxy-D-mannose. GDP-mannose <=> GDP-4-dehydro-6-deoxy-D-mannose + H2O (R00888, EC 4.2.1.47). Catalysed by GDPmannose 4,6-dehydratase: Gmd (106101619).
2. GDP-4-dehydro-6-deoxy-D-mannose => GDP-L-fucose. GDP-L-fucose + NADP+ <=> GDP-4-dehydro-6-deoxy-D-mannose + NADPH + H+ (R05692, EC 1.1.1.271). Catalysed by GDP-L-fucose synthase: Gmer (106106209).

Further reactions:
* D-Fructose 6-phosphate <=> D-Mannose 6-phosphate. D-Mannose 6-phosphate <=> D-Fructose 6-phosphate (R00772, EC 5.3.1.8). Catalysed by mannose-6-phosphate isomerase: Mpi (106104309).
* D-Fructose => D-Fructose 6-phosphate. ATP + D-Fructose <=> ADP + D-Fructose 6-phosphate (R00760, EC 2.7.1.1). Catalysed by hexokinase: Hex-A.
* D-Fructose 6-phosphate => D-Fructose 1,6-bisphosphate. ATP + D-Fructose 6-phosphate <=> ADP + D-Fructose 1,6-bisphosphate (R00756, EC 2.7.1.11). Catalysed by 6-phosphofructokinase 1: Pfk (106100649).
* D-Fructose 1,6-bisphosphate => D-Fructose 6-phosphate. D-Fructose 1,6-bisphosphate + H2O <=> D-Fructose 6-phosphate + Orthophosphate (R00762, EC 3.1.3.11). Catalysed by fructose-1,6-bisphosphatase I: fbp (106104861).
* D-Fructose 1,6-bisphosphate <=> D-Glyceraldehyde 3-phosphate. D-Fructose 1,6-bisphosphate <=> Glycerone phosphate + D-Glyceraldehyde 3-phosphate (R01068, EC 4.1.2.13). Catalysed by fructose-bisphosphate aldolase, class I: 106108547, 106108576.
* D-Glyceraldehyde 3-phosphate <=> Glycerone phosphate (R01015, EC 5.3.1.1). Catalysed by triosephosphate isomerase (TIM): Tpi (106104474).
* beta-D-Fructose 2,6-bisphosphate => D-Fructose 6-phosphate. beta-D-Fructose 2,6-bisphosphate + H2O <=> D-Fructose 6-phosphate + Orthophosphate (R00763, EC 3.1.3.46). Catalysed by 6-phosphofructo-2-kinase / fructose-2,6-biphosphatase 3: 106105189; 6-phosphofructo-2-kinase / fructose-2,6-biphosphatase 2: Pfrx (106108903).
* D-Fructose 1-phosphate <=> Glycerone phosphate + D-Glyceraldehyde (R02568, EC 4.1.2.13). Catalysed by fructose-bisphosphate aldolase, class I: 106108547, 106108576.
* beta-D-Fructose 2,6-bisphosphate => beta-D-Fructose 6-phosphate. beta-D-Fructose 2,6-bisphosphate + H2O <=> beta-D-Fructose 6-phosphate + Orthophosphate (R02731, EC 3.1.3.46). Catalysed by 6-phosphofructo-2-kinase / fructose-2,6-biphosphatase 3: 106105189.
* D-Sorbitol <=> alpha-D-Glucose. D-Sorbitol + NADP+ <=> alpha-D-Glucose + NADPH + H+ (R01787, EC 1.1.1.21). Catalysed by aldehyde reductase: 106103311, 106107397.
* L-Fuconate => 2-Dehydro-3-deoxy-L-fuconate. L-Fuconate <=> 2-Dehydro-3-deoxy-L-fuconate + H2O (R03688, EC 4.2.1.68). Catalysed by L-fuconate dehydratase: 106100723.

This pathway is Fructose and mannose metabolism - Papilio polytes (common Mormon).
KEGG pathway ppot00051
Class: Metabolism > Carbohydrate metabolism

Modules complete in this genome:
* GDP-L-Fuc biosynthesis, GDP-Man => GDP-L-Fuc (M01016)
* GDP-Man biosynthesis, Man => GDP-Man (M01015)
* GDP-Man biosynthesis, Fru-6P => GDP-Man (M01000)
